AGORA2 Bacteroides uniformis ERR2230160: Pyruvate metabolism
Organism: Bacteroides uniformis ERR2230160
14 reactions and 13 genes.

reaction | equation | compartment | EC | gene rule | PMID
acetate kinase | Acetate + ATP <-> Acetyl phosphate + ADP | cytosol | 2.7.2.1 | ERR2230160.contigs.RAST.CDS.1143 | -
phosphotransacetylase | Acetyl-CoA + phosphate <-> Acetyl phosphate + CoA | cytosol | 2.3.1.8 | ERR2230160.contigs.RAST.CDS.1142 | -
alcohol dehydrogenase (glycerol) | D-Glyceraldehyde + H+ + NADH <-> Glycerol + NAD+ | cytosol | 1.1.1.1 | ERR2230160.contigs.RAST.CDS.5 | -
alcohol dehydrogenase (butanol) | butanol + NAD+ <-> Butanal + H+ + NADH | cytosol | 1.1.1.- | unknown gene and ERR2230160.contigs.RAST.CDS.3043 | -
Malic Enzyme (NADP) | L-malate + NADP+ -> CO2 + NADPH + Pyruvate | cytosol | 1.1.1.40 | ERR2230160.contigs.RAST.CDS.3629 | -
D-Lactate Dehydrogenase | D-lactate + NAD+ <-> H+ + NADH + Pyruvate | cytosol | 1.1.1.28 | ERR2230160.contigs.RAST.CDS.1901 | -
pyruvate formate lyase | CoA + Pyruvate -> Acetyl-CoA + Formate | cytosol | 2.3.1.54 | ERR2230160.contigs.RAST.CDS.1876 or ERR2230160.contigs.RAST.CDS.1875 | -
Acetyl-CoA:carbon-dioxide ligase (ADP-forming) | Acetyl-CoA + Carboxybiotin-carboxyl-carrier protein -> Holocarboxylase (biotin covalent bound to Lys residue of apoC) + Malonyl-CoA | cytosol | 6.4.1.2 | ERR2230160.contigs.RAST.CDS.2738 and ERR2230160.contigs.RAST.CDS.2738 | -
Pyruvate-flavodoxin oxidoreductase (EC 1.2.7.-) | Acetyl-CoA + CO2 + Reduced ferredoxin <-> CoA + Oxidized ferredoxin + H+ + Pyruvate | cytosol | 1.2.7.1 | ERR2230160.contigs.RAST.CDS.3948 | -
Methylglyoxal Synthase | Dihydroxyacetone phosphate -> methylglyoxal + phosphate | cytosol | 4.2.3.3 | ERR2230160.contigs.RAST.CDS.681 | -
Lactoylglutathione Lyase | Reduced glutathione + methylglyoxal -> (R)-S-lactoylglutathionate(1-) | cytosol | 4.4.1.5 | ERR2230160.contigs.RAST.CDS.1897 | -
Hydroxyacylglutathione Hydrolase | H2O + (R)-S-lactoylglutathionate(1-) -> Reduced glutathione + H+ + D-lactate | cytosol | 3.1.2.6 | ERR2230160.contigs.RAST.CDS.2008 | -
D-Lactate dehydrogenase irreversible | 2 Ferricytochrome c + D-lactate -> 2 Ferrocytochrome C + 2 H+ + Pyruvate | cytosol | 1.1.2.4, 1.1.2.5 | ERR2230160.contigs.RAST.CDS.1901 | -
D-lactate dehydrogenase | D-lactate + Ubiquinone-8 -> Pyruvate + Ubiquinol-8 | cytosol | 1.1.2.4 | ERR2230160.contigs.RAST.CDS.1901 | -

Genes: ERR2230160.contigs.RAST.CDS.2738, ERR2230160.contigs.RAST.CDS.1143, ERR2230160.contigs.RAST.CDS.5, ERR2230160.contigs.RAST.CDS.3043, ERR2230160.contigs.RAST.CDS.1901, ERR2230160.contigs.RAST.CDS.2008, ERR2230160.contigs.RAST.CDS.1897, ERR2230160.contigs.RAST.CDS.3629, ERR2230160.contigs.RAST.CDS.681, ERR2230160.contigs.RAST.CDS.1876, ERR2230160.contigs.RAST.CDS.1875, ERR2230160.contigs.RAST.CDS.3948, ERR2230160.contigs.RAST.CDS.1142